Proline biosynthesis in Candidatus Roseilinea

Genome GCA_025998955.1 (Chloroflexota); 4 of 4 orthologous groups present.

- ProB, Glutamate 5-kinase (COG0263; EC 2.7.2.11): KatS3mg053_2799 (BCX04861.1, 368 aa)
  L-glutamate + ATP = L-glutamyl 5-phosphate + ADP
- ProA, Gamma-glutamyl phosphate reductase (COG0014; EC 1.2.1.41): KatS3mg053_2242 (BCX04304.1, 426 aa)
  L-glutamate 5-semialdehyde + phosphate + NADP(+) = L-glutamyl 5-phosphate + NADPH + H(+)
- ProC, Pyrroline-5-carboxylate reductase (COG0345; EC 1.5.1.2): KatS3mg053_3313 (BCX05375.1, 273 aa)
  (1) L-proline + NAD(+) = (S)-1-pyrroline-5-carboxylate + NADH + 2 H(+). (2) L-proline + NADP(+) = (S)-1-pyrroline-5-carboxylate + NADPH + 2 H(+)
- OCDMu, Ornithine cyclodeaminase (COG2423; EC 4.3.1.12): KatS3mg053_2487 (BCX04549.1, 376 aa)
  L-ornithine = L-proline + NH4(+)
